Citric Acid Cycle in Ectothiorhodospira magna B7 7
Subsystem of EMBL GEMs Ectothiorhodospira magna B7 7, a genome-scale metabolic model of Ectothiorhodospira magna B7 7. It holds 12 reactions and 17 genes.
The model file names no subsystems; reactions are grouped by the subsystem or pathway that their identifiers have in BiGG, VMH, KEGG or MetaCyc, so a group may be only a fragment of its pathway.

- CoA + S Succinyldihydrolipoamide => Succinyl-CoA + Dihydrolipoamide in the cytosol. Oxoglutarate dehydrogenase (dihydrolipoamide S-succinyltransferase) (EC 2.3.1.61), encoded by WP_090205022.1.
- ATP + CoA + Succinate <=> ADP + Phosphate + Succinyl-CoA in the cytosol. Succinyl-CoA synthetase (ADP-forming) (EC 6.2.1.5), encoded by WP_090202658.1 and WP_090202661.1.
- Fumarate + Menaquinol 8 => Menaquinone 8 + Succinate in the cytosol. Fumarate reductase, encoded by WP_090206656.1 and WP_090206659.1 and WP_090206662.1 and WP_090206796.1.
- 2-Demethylmenaquinol 8 + Fumarate => 2-Demethylmenaquinone 8 + Succinate in the cytosol. Fumarate reductase (EC 1.3.99.1), encoded by WP_090206656.1 and WP_090206659.1 and WP_090206662.1 and WP_090206796.1.
- Fumarate + H2O <=> L-Malate in the cytosol. Fumarase (EC 4.2.1.2), encoded by WP_090207664.1.
- L-Malate + NAD+ <=> H+ + NADH + Oxaloacetate in the cytosol. Malate dehydrogenase (EC 1.1.1.37), encoded by WP_090202294.1 or WP_090205529.1.
- Acetyl-CoA + H2O + Oxaloacetate => Citrate + CoA + H+ in the cytosol. Citrate synthase (EC 2.3.3.3), encoded by WP_090203376.1.
- Citrate <=> Isocitrate in the cytosol. Aconitase (EC 4.2.1.3), encoded by WP_090204528.1 or WP_090204532.1.
- Cis-Aconitate + H2O <=> Isocitrate in the cytosol. Aconitase (half-reaction B, Isocitrate hydro-lyase) (EC 4.2.1.3), encoded by WP_090204528.1 or WP_090204532.1.
- Isocitrate + NADP+ <=> 2-Oxoglutarate + CO2 + NADPH in the cytosol. Isocitrate dehydrogenase (NADP) (EC 1.1.1.42), encoded by WP_090203668.1.
- 2-Oxoglutarate + CoA + NAD+ => CO2 + NADH + Succinyl-CoA in the cytosol. 2-Oxogluterate dehydrogenase (EC 2.3.1.61), encoded by (WP_090205019.1 and WP_090205022.1 and WP_090205024.1) or (WP_090205019.1 and WP_090205022.1 and WP_090207645.1).
- Citrate <=> Cis-Aconitate + H2O in the cytosol. Aconitase (half-reaction A, Citrate hydro-lyase) (EC 4.2.1.3), encoded by WP_090204528.1 or WP_090204532.1.

Genes: WP_090204528.1, WP_090204532.1, WP_090205022.1, WP_090205019.1, WP_090205024.1, WP_090207645.1, WP_090203376.1, WP_090206656.1, WP_090206659.1, WP_090206662.1, WP_090206796.1, WP_090207664.1, WP_090203668.1, WP_090202294.1, WP_090205529.1, WP_090202658.1, WP_090202661.1